Organism: Saccharum spontaneum
Source: MapMan bin assignment (PLAZA 5.0)

Genes assigned to this bin (3):
- Sspon.02G0006920-1A
- Sspon.02G0048120-1C
- Sspon.02G0006920-2D

MapMan bin: Protein biosynthesis > ribosome biogenesis > large ribosomal subunit (LSU) > LSU processome > pre-60S ribosomal subunit nuclear assembly > assembly factor (NSA1)
Identifier: 17.1.2.2.1.3
Parent bin: Protein biosynthesis > ribosome biogenesis > large ribosomal subunit (LSU) > LSU processome > pre-60S ribosomal subunit nuclear assembly
